L-methionine biosynthesis via salvage pathway in Pseudomonas trivialis

Class: Amino-acid biosynthesis. Proteins placed by automatic annotation (unreviewed entries).

Sub-pathway: L-methionine from S-methyl-5-thio-alpha-D-ribose 1-phosphate
Step 1 of 6: S-methyl-5-thioribose-1-phosphate isomerase (EC 5.3.1.23). Genes: mtnA (AA957_05970, A0A0H5A3Y9)
  5-(methylsulfanyl)-alpha-D-ribose 1-phosphate = 5-(methylsulfanyl)-D-ribulose 1-phosphate [RHEA:19989]
  5-deoxy-alpha-D-ribose 1-phosphate = 5-deoxy-D-ribulose 1-phosphate [RHEA:61296]
Step 5 of 6: acireductone dioxygenase (Fe(2+)-requiring) (EC 1.13.11.54); acireductone dioxygenase (Ni(2+)-requiring) (EC 1.13.11.53). Genes: mtnD (AA957_23130, A0A0H5AD18)
  1,2-dihydroxy-5-(methylsulfanyl)pent-1-en-3-one + O2 = 4-methylsulfanyl-2-oxobutanoate + formate + 2 H(+) [RHEA:24504]
  1,2-dihydroxy-5-(methylsulfanyl)pent-1-en-3-one + O2 = 3-(methylsulfanyl)propanoate + CO + formate + 2 H(+) [RHEA:14161]
